Arginine biosynthesis in Sinomicrobium kalidii HD2P242

Genome GCF_021183825.1 (Bacteroidota); 10 of 12 orthologous groups present.

- ArgA, N-acetylglutamate synthase (COG1246; EC 2.3.1.1): LS482_RS03485 (WP_233030366.1, 169 aa), LS482_RS09250 (WP_233031499.1, 139 aa)
- ArgB, N-acetylglutamate kinase (COG0548; EC 2.7.2.8): LS482_RS16785 (WP_233028668.1, 259 aa)
- ArgC, N-acetyl-gamma-glutamylphosphate reductase (COG0002; EC 1.2.1.38): LS482_RS16810 (WP_233028673.1, 325 aa)
- ArgD, Acetylornithine aminotransferase (COG4992; EC 2.6.1.11;EC 2.6.1.17): LS482_RS00875 (WP_233029852.1, 393 aa), LS482_RS12420 (WP_233027843.1, 413 aa), LS482_RS16800 (WP_233028671.1, 376 aa)
- ArgE, Acetylornithine deacetylase (COG0624; EC 3.5.1.16): LS482_RS06085 (WP_233030862.1, 466 aa), LS482_RS16780 (WP_233028667.1, 353 aa)
- CarA, Carbamoylphosphate synthase small subunit (COG0505; EC 6.3.5.5): LS482_RS12830 (WP_233027917.1, 372 aa)
- CarB, Carbamoylphosphate synthase large subunit (COG0458; EC 6.3.5.5): LS482_RS18065 (WP_233028913.1, 950 aa)
- ArgF, Ornithine carbamoyltransferase (COG0078; EC 2.1.3.3): LS482_RS16790 (WP_233028669.1, 315 aa)
- ArgG, Argininosuccinate synthase (COG0137; EC 6.3.4.5): LS482_RS16815 (WP_233028674.1, 395 aa)
- ArgH, Argininosuccinate lyase (COG0165; EC 4.3.2.1): LS482_RS16770 (WP_233028665.1, 425 aa)
Not found in this genome: ArgJ (COG1364), ArgD (COG0160)
